One subsystem of Gut microbiome atlas model msp_1548, a genome-scale metabolic model of unclassified Fournierella (metagenomic species pangenome msp_1548): 5 reactions.
The model file names no subsystems; reactions are grouped by the subsystem or pathway that their identifiers have in BiGG, VMH, KEGG or MetaCyc, so a group may be only a fragment of its pathway.

- H2O + Formylanthranilate <=> Formate + H+ + Anthranilate in the cytosol. N-Formylanthranilate amidohydrolase (EC 3.5.1.9), no gene assigned.
- H2O + N-Formylkynurenine <=> Formate + H+ + L-Kynurenine in the cytosol. N-Formyl-L-kynurenine amidohydrolase (EC 3.5.1.9), no gene assigned.
- H2O + 5-Hydroxy-N-formylkynurenine <=> Formate + H+ + 5-Hydroxykynurenine in the cytosol. Aryl-formylamine amidohydrolase (EC 3.5.1.9), no gene assigned.
- H2O + NAD + Indoleacetaldehyde => NADH + 2 H+ + Indoleacetate in the cytosol. Indole-3-acetaldehyde:NAD+ oxidoreductase (EC 1.2.1.3), no gene assigned.
- H2O + NAD + 5-Hydroxyindoleacetaldehyde => NADH + 2 H+ + 5-Hydroxyindoleacetate in the cytosol. 5-Hydroxyindoleacetaldehyde:NAD+ oxidoreductase (EC 1.2.1.3), no gene assigned.

Subsystem: Tryptophan metabolism